A KEGG organism pathway
Organism: Halobacteriovorax sp. BALOs_7 (Prokaryotes > Bacteria > Bdellovibrionota > Halobacteriovorax)
Derived from the reference map by orthology, which does not show that the pathway is active here.

Genes
- BALOs_0030: glycosyltransferase, group 4 family [K02851; EC 2.7.8.33, 2.7.8.35]

Name of this pathway: O-Antigen repeat unit biosynthesis - Halobacteriovorax sp. BALOs_7
KEGG pathway hax00542
Class: Metabolism > Glycan biosynthesis and metabolism
